Signalling to ERK5

Organism: Schizosaccharomyces pombe
Source: Reactome R-SPO-198765

Inferred computationally, by protein orthology, from the curated human pathway; names of forms and residue numbers follow that pathway's proteins.

Parent pathway: Signaling by NTRK1 (TRKA)

Steps:

Step 1. ERK5 translocates to the nucleus
Equation: p-T218,Y221-MAPK7 (spm1) [cytosol] => p-T218,Y221-MAPK7 (spm1) [nucleoplasm]
Where:
  p-T218,Y221-MAPK7 (spm1): with O-phospho-L-threonine at 219, O4'-phospho-L-tyrosine at 221
Evidence (PubMed): 11544482
Leads on, in another pathway, to: ERK1/2/5 activate RSK1/2/3 (in ERK/MAPK targets)

Participating genes (1): spm1